Triacylglycerol degradation in Sinocyclocheilus rhinocerous

Class: Glycerolipid metabolism. Proteins placed by automatic annotation (unreviewed entries).

Member: triacylglycerol lipase (EC 3.1.1.3); hormone-sensitive lipase (EC 3.1.1.79). Genes: LOC107739528 (A0A673G245)
  a triacylglycerol + H2O = a diacylglycerol + a fatty acid + H(+) [RHEA:12044]
  1-(9Z-octadecenoyl)-glycerol + H2O = glycerol + (9Z)-octadecenoate + H(+) [RHEA:38487]
  1,2,3-tri-(9Z-octadecenoyl)-glycerol + H2O = di-(9Z)-octadecenoylglycerol + (9Z)-octadecenoate + H(+) [RHEA:38575]
  1,2-di-(9Z-octadecenoyl)-glycerol + (9Z)-octadecenoate + H(+) = 1,2,3-tri-(9Z-octadecenoyl)-glycerol + H2O [RHEA:38379]
  2-(9Z-octadecenoyl)-glycerol + H2O = glycerol + (9Z)-octadecenoate + H(+) [RHEA:38491]
  2-(5Z,8Z,11Z,14Z-eicosatetraenoyl)-glycerol + H2O = glycerol + (5Z,8Z,11Z,14Z)-eicosatetraenoate + H(+) [RHEA:26132]
  all-trans-retinyl hexadecanoate + H2O = all-trans-retinol + hexadecanoate + H(+) [RHEA:13933]
  1-O-hexadecyl-2-acetyl-sn-glycerol + H2O = 1-O-hexadecyl-sn-glycerol + acetate + H(+) [RHEA:38563]
  2,3-di-(9Z)-octadecenoyl-sn-glycerol + H2O = 2-(9Z-octadecenoyl)-glycerol + (9Z)-octadecenoate + H(+) [RHEA:38383]
  1,2-di-(9Z-octadecenoyl)-glycerol + H2O = 2-(9Z-octadecenoyl)-glycerol + (9Z)-octadecenoate + H(+) [RHEA:38659]
  cholesteryl (9Z-octadecenoate) + H2O = cholesterol + (9Z)-octadecenoate + H(+) [RHEA:33875]
  a monoacylglycerol + H2O = glycerol + a fatty acid + H(+) [RHEA:15245]
  1,2-di-(9Z-octadecenoyl)-glycerol + H2O = (9Z-octadecenoyl)-glycerol + (9Z)-octadecenoate + H(+) [RHEA:38455]
  1,3-di-(9Z-octadecenoyl)-glycerol + H2O = 1-(9Z-octadecenoyl)-glycerol + (9Z)-octadecenoate + H(+) [RHEA:39939]
  1,2-di-(9Z-octadecenoyl)-sn-glycerol + H2O = (9Z-octadecenoyl)-glycerol + (9Z)-octadecenoate + H(+) [RHEA:39935]
  a diacylglycerol + H2O = a monoacylglycerol + a fatty acid + H(+) [RHEA:32731]
Member: triacylglycerol lipase (EC 3.1.1.3); hormone-sensitive lipase (EC 3.1.1.79). Genes: LOC107739528 (A0A673G318)
  a triacylglycerol + H2O = a diacylglycerol + a fatty acid + H(+) [RHEA:12044]
  1-(9Z-octadecenoyl)-glycerol + H2O = glycerol + (9Z)-octadecenoate + H(+) [RHEA:38487]
  1,2,3-tri-(9Z-octadecenoyl)-glycerol + H2O = di-(9Z)-octadecenoylglycerol + (9Z)-octadecenoate + H(+) [RHEA:38575]
  1,2-di-(9Z-octadecenoyl)-glycerol + (9Z)-octadecenoate + H(+) = 1,2,3-tri-(9Z-octadecenoyl)-glycerol + H2O [RHEA:38379]
  2-(9Z-octadecenoyl)-glycerol + H2O = glycerol + (9Z)-octadecenoate + H(+) [RHEA:38491]
  2-(5Z,8Z,11Z,14Z-eicosatetraenoyl)-glycerol + H2O = glycerol + (5Z,8Z,11Z,14Z)-eicosatetraenoate + H(+) [RHEA:26132]
  1,2-di-(9Z-octadecenoyl)-glycerol + H2O = (9Z-octadecenoyl)-glycerol + (9Z)-octadecenoate + H(+) [RHEA:38455]
  all-trans-retinyl hexadecanoate + H2O = all-trans-retinol + hexadecanoate + H(+) [RHEA:13933]
  cholesteryl (9Z-octadecenoate) + H2O = cholesterol + (9Z)-octadecenoate + H(+) [RHEA:33875]
  a monoacylglycerol + H2O = glycerol + a fatty acid + H(+) [RHEA:15245]
  1-O-hexadecyl-2-acetyl-sn-glycerol + H2O = 1-O-hexadecyl-sn-glycerol + acetate + H(+) [RHEA:38563]
  1,3-di-(9Z-octadecenoyl)-glycerol + H2O = 1-(9Z-octadecenoyl)-glycerol + (9Z)-octadecenoate + H(+) [RHEA:39939]
  a diacylglycerol + H2O = a monoacylglycerol + a fatty acid + H(+) [RHEA:32731]
  2,3-di-(9Z)-octadecenoyl-sn-glycerol + H2O = 2-(9Z-octadecenoyl)-glycerol + (9Z)-octadecenoate + H(+) [RHEA:38383]
  1,2-di-(9Z-octadecenoyl)-glycerol + H2O = 2-(9Z-octadecenoyl)-glycerol + (9Z)-octadecenoate + H(+) [RHEA:38659]
  1,2-di-(9Z-octadecenoyl)-sn-glycerol + H2O = (9Z-octadecenoyl)-glycerol + (9Z)-octadecenoate + H(+) [RHEA:39935]
Member: triacylglycerol lipase (EC 3.1.1.3); hormone-sensitive lipase (EC 3.1.1.79). Genes: LOC107748718 (A0A673M1B6)
  a triacylglycerol + H2O = a diacylglycerol + a fatty acid + H(+) [RHEA:12044]
  1-(9Z-octadecenoyl)-glycerol + H2O = glycerol + (9Z)-octadecenoate + H(+) [RHEA:38487]
  1,2,3-tri-(9Z-octadecenoyl)-glycerol + H2O = di-(9Z)-octadecenoylglycerol + (9Z)-octadecenoate + H(+) [RHEA:38575]
  1,2-di-(9Z-octadecenoyl)-glycerol + (9Z)-octadecenoate + H(+) = 1,2,3-tri-(9Z-octadecenoyl)-glycerol + H2O [RHEA:38379]
  2-(9Z-octadecenoyl)-glycerol + H2O = glycerol + (9Z)-octadecenoate + H(+) [RHEA:38491]
  2-(5Z,8Z,11Z,14Z-eicosatetraenoyl)-glycerol + H2O = glycerol + (5Z,8Z,11Z,14Z)-eicosatetraenoate + H(+) [RHEA:26132]
  1,3-di-(9Z-octadecenoyl)-glycerol + H2O = 1-(9Z-octadecenoyl)-glycerol + (9Z)-octadecenoate + H(+) [RHEA:39939]
  a monoacylglycerol + H2O = glycerol + a fatty acid + H(+) [RHEA:15245]
  1-O-hexadecyl-2-acetyl-sn-glycerol + H2O = 1-O-hexadecyl-sn-glycerol + acetate + H(+) [RHEA:38563]
  cholesteryl (9Z-octadecenoate) + H2O = cholesterol + (9Z)-octadecenoate + H(+) [RHEA:33875]
  all-trans-retinyl hexadecanoate + H2O = all-trans-retinol + hexadecanoate + H(+) [RHEA:13933]
  a diacylglycerol + H2O = a monoacylglycerol + a fatty acid + H(+) [RHEA:32731]
  1,2-di-(9Z-octadecenoyl)-sn-glycerol + H2O = (9Z-octadecenoyl)-glycerol + (9Z)-octadecenoate + H(+) [RHEA:39935]
  1,2-di-(9Z-octadecenoyl)-glycerol + H2O = (9Z-octadecenoyl)-glycerol + (9Z)-octadecenoate + H(+) [RHEA:38455]
  2,3-di-(9Z)-octadecenoyl-sn-glycerol + H2O = 2-(9Z-octadecenoyl)-glycerol + (9Z)-octadecenoate + H(+) [RHEA:38383]
  1,2-di-(9Z-octadecenoyl)-glycerol + H2O = 2-(9Z-octadecenoyl)-glycerol + (9Z)-octadecenoate + H(+) [RHEA:38659]
Member: triacylglycerol lipase (EC 3.1.1.3); hormone-sensitive lipase (EC 3.1.1.79). Genes: lipeb (A0A673FN69)
  a triacylglycerol + H2O = a diacylglycerol + a fatty acid + H(+) [RHEA:12044]
  1-(9Z-octadecenoyl)-glycerol + H2O = glycerol + (9Z)-octadecenoate + H(+) [RHEA:38487]
  1,2,3-tri-(9Z-octadecenoyl)-glycerol + H2O = di-(9Z)-octadecenoylglycerol + (9Z)-octadecenoate + H(+) [RHEA:38575]
  2-(9Z-octadecenoyl)-glycerol + H2O = glycerol + (9Z)-octadecenoate + H(+) [RHEA:38491]
  1,2-di-(9Z-octadecenoyl)-glycerol + (9Z)-octadecenoate + H(+) = 1,2,3-tri-(9Z-octadecenoyl)-glycerol + H2O [RHEA:38379]
  2-(5Z,8Z,11Z,14Z-eicosatetraenoyl)-glycerol + H2O = glycerol + (5Z,8Z,11Z,14Z)-eicosatetraenoate + H(+) [RHEA:26132]
  a monoacylglycerol + H2O = glycerol + a fatty acid + H(+) [RHEA:15245]
  1-O-hexadecyl-2-acetyl-sn-glycerol + H2O = 1-O-hexadecyl-sn-glycerol + acetate + H(+) [RHEA:38563]
  2,3-di-(9Z)-octadecenoyl-sn-glycerol + H2O = 2-(9Z-octadecenoyl)-glycerol + (9Z)-octadecenoate + H(+) [RHEA:38383]
  1,2-di-(9Z-octadecenoyl)-glycerol + H2O = 2-(9Z-octadecenoyl)-glycerol + (9Z)-octadecenoate + H(+) [RHEA:38659]
  cholesteryl (9Z-octadecenoate) + H2O = cholesterol + (9Z)-octadecenoate + H(+) [RHEA:33875]
  all-trans-retinyl hexadecanoate + H2O = all-trans-retinol + hexadecanoate + H(+) [RHEA:13933]
  1,3-di-(9Z-octadecenoyl)-glycerol + H2O = 1-(9Z-octadecenoyl)-glycerol + (9Z)-octadecenoate + H(+) [RHEA:39939]
  a diacylglycerol + H2O = a monoacylglycerol + a fatty acid + H(+) [RHEA:32731]
  1,2-di-(9Z-octadecenoyl)-sn-glycerol + H2O = (9Z-octadecenoyl)-glycerol + (9Z)-octadecenoate + H(+) [RHEA:39935]
  1,2-di-(9Z-octadecenoyl)-glycerol + H2O = (9Z-octadecenoyl)-glycerol + (9Z)-octadecenoate + H(+) [RHEA:38455]
Member: triacylglycerol lipase (EC 3.1.1.3); hormone-sensitive lipase (EC 3.1.1.79). Genes: LOC107723485 (A0A673JR16)
  a triacylglycerol + H2O = a diacylglycerol + a fatty acid + H(+) [RHEA:12044]
  1-(9Z-octadecenoyl)-glycerol + H2O = glycerol + (9Z)-octadecenoate + H(+) [RHEA:38487]
  1,2,3-tri-(9Z-octadecenoyl)-glycerol + H2O = di-(9Z)-octadecenoylglycerol + (9Z)-octadecenoate + H(+) [RHEA:38575]
  2-(9Z-octadecenoyl)-glycerol + H2O = glycerol + (9Z)-octadecenoate + H(+) [RHEA:38491]
  1,2-di-(9Z-octadecenoyl)-glycerol + (9Z)-octadecenoate + H(+) = 1,2,3-tri-(9Z-octadecenoyl)-glycerol + H2O [RHEA:38379]
  2-(5Z,8Z,11Z,14Z-eicosatetraenoyl)-glycerol + H2O = glycerol + (5Z,8Z,11Z,14Z)-eicosatetraenoate + H(+) [RHEA:26132]
  2,3-di-(9Z)-octadecenoyl-sn-glycerol + H2O = 2-(9Z-octadecenoyl)-glycerol + (9Z)-octadecenoate + H(+) [RHEA:38383]
  1,2-di-(9Z-octadecenoyl)-glycerol + H2O = 2-(9Z-octadecenoyl)-glycerol + (9Z)-octadecenoate + H(+) [RHEA:38659]
  a diacylglycerol + H2O = a monoacylglycerol + a fatty acid + H(+) [RHEA:32731]
  1-O-hexadecyl-2-acetyl-sn-glycerol + H2O = 1-O-hexadecyl-sn-glycerol + acetate + H(+) [RHEA:38563]
  cholesteryl (9Z-octadecenoate) + H2O = cholesterol + (9Z)-octadecenoate + H(+) [RHEA:33875]
  1,3-di-(9Z-octadecenoyl)-glycerol + H2O = 1-(9Z-octadecenoyl)-glycerol + (9Z)-octadecenoate + H(+) [RHEA:39939]
  a monoacylglycerol + H2O = glycerol + a fatty acid + H(+) [RHEA:15245]
  all-trans-retinyl hexadecanoate + H2O = all-trans-retinol + hexadecanoate + H(+) [RHEA:13933]
  1,2-di-(9Z-octadecenoyl)-glycerol + H2O = (9Z-octadecenoyl)-glycerol + (9Z)-octadecenoate + H(+) [RHEA:38455]
  1,2-di-(9Z-octadecenoyl)-sn-glycerol + H2O = (9Z-octadecenoyl)-glycerol + (9Z)-octadecenoate + H(+) [RHEA:39935]
Member: triacylglycerol lipase (EC 3.1.1.3); hormone-sensitive lipase (EC 3.1.1.79). Genes: LOC107723485 (A0A673JQG4)
  a triacylglycerol + H2O = a diacylglycerol + a fatty acid + H(+) [RHEA:12044]
  1-(9Z-octadecenoyl)-glycerol + H2O = glycerol + (9Z)-octadecenoate + H(+) [RHEA:38487]
  1,2,3-tri-(9Z-octadecenoyl)-glycerol + H2O = di-(9Z)-octadecenoylglycerol + (9Z)-octadecenoate + H(+) [RHEA:38575]
  2-(9Z-octadecenoyl)-glycerol + H2O = glycerol + (9Z)-octadecenoate + H(+) [RHEA:38491]
  1,2-di-(9Z-octadecenoyl)-glycerol + (9Z)-octadecenoate + H(+) = 1,2,3-tri-(9Z-octadecenoyl)-glycerol + H2O [RHEA:38379]
  2-(5Z,8Z,11Z,14Z-eicosatetraenoyl)-glycerol + H2O = glycerol + (5Z,8Z,11Z,14Z)-eicosatetraenoate + H(+) [RHEA:26132]
  1,3-di-(9Z-octadecenoyl)-glycerol + H2O = 1-(9Z-octadecenoyl)-glycerol + (9Z)-octadecenoate + H(+) [RHEA:39939]
  a monoacylglycerol + H2O = glycerol + a fatty acid + H(+) [RHEA:15245]
  cholesteryl (9Z-octadecenoate) + H2O = cholesterol + (9Z)-octadecenoate + H(+) [RHEA:33875]
  1,2-di-(9Z-octadecenoyl)-sn-glycerol + H2O = (9Z-octadecenoyl)-glycerol + (9Z)-octadecenoate + H(+) [RHEA:39935]
  1-O-hexadecyl-2-acetyl-sn-glycerol + H2O = 1-O-hexadecyl-sn-glycerol + acetate + H(+) [RHEA:38563]
  2,3-di-(9Z)-octadecenoyl-sn-glycerol + H2O = 2-(9Z-octadecenoyl)-glycerol + (9Z)-octadecenoate + H(+) [RHEA:38383]
  1,2-di-(9Z-octadecenoyl)-glycerol + H2O = 2-(9Z-octadecenoyl)-glycerol + (9Z)-octadecenoate + H(+) [RHEA:38659]
  1,2-di-(9Z-octadecenoyl)-glycerol + H2O = (9Z-octadecenoyl)-glycerol + (9Z)-octadecenoate + H(+) [RHEA:38455]
  a diacylglycerol + H2O = a monoacylglycerol + a fatty acid + H(+) [RHEA:32731]
  all-trans-retinyl hexadecanoate + H2O = all-trans-retinol + hexadecanoate + H(+) [RHEA:13933]
